A KEGG organism pathway
Organism: Gavia stellata (red-throated loon) (Eukaryotes > Animals > Birds > other Neoaves)
Projected from a reference pathway through KEGG orthologs, so not all of it need apply to this organism.
Only part of this genome's gene assignments is listed here.

Interactions and regulation (reference wiring, genes placed by orthology):
- Key: -> activation, -| inhibition, => induced expression, =| repressed expression, --- binding, -+- dissociation, ..> indirect effect, -/- lost interaction, ... state change.
- COL1A2 group (COL1A2, COL4A6, COL4A2, COL4A5, COL4A3, COL6A1, COL6A2, COL6A3, COL9A1, COL9A3) -> the complex of ITGB1 + ITGA1
- LAMB1 group (LAMB1, LAMA1, LAMA5, LAMA4, LAMB3, LAMB4) -> the complex of ITGB1 + ITGA1
- COL1A2 group -> the complex of ITGA2 + ITGB1
- LAMB1 group -> the complex of ITGA2 + ITGB1
- FN1 -> the complex of ITGA8 + ITGB1
- TNC -> the complex of ITGA8 + ITGB1
- the complex of NPNT + FREM1 + FRAS1 -> the complex of ITGA8 + ITGB1
- FN1 -> the complex of ITGAV + ITGB3
- VWF -> the complex of ITGAV + ITGB3
- SPP1 -> the complex of ITGAV + ITGB3
- COL1A2 group -> SDC1/SDC4
- FN1 -> SDC1/SDC4
- CHAD -> the complex of ITGA2 + ITGB1
- LAMB1 group -> ITGB1
- RELN -> ITGB1
- THBS1 group (THBS1, THBS4, THBS2, COMP) -> ITGB1
- COL1A2 group -> ITGB1
- TNC -> ITGB1
- SPP1 -> ITGB1
- COL1A2 group -> ITGB1
- LAMB1 group -> ITGB1
- TNC -> the complex of ITGAV + ITGB3
- THBS1 group -> the complex of ITGAV + ITGB3
- FN1 -> ITGB3
- VWF -> ITGB3
- THBS1 group -> ITGB3
- THBS1 group -> SDC1/SDC4
- TNC -> SDC1/SDC4
- LAMB1 group -> SV2C/SV2B
- FN1 -> ITGB1
- FN1 -> the complex of ITGA4 + ITGB1
- SPP1 -> the complex of ITGA4 + ITGB1
- COL1A2 group -> ITGB1
- COL1A2 group -> ITGB1
- FN1 -> the complex of ITGAV + ITGB1
- SPP1 -> the complex of ITGAV + ITGB5
- FN1 -> the complex of ITGB6 + ITGAV
- THBS1 group -> CD36/104259211 [CD36]
- VWF -> the complex of GP9 + GP1BB + GP1BA + GP5
- FN1 -> ITGB1
- LAMB1 group -> the complex of ITGA6 + ITGB1
- SPP1 -> the complex of ITGAV + ITGB1
- TNC -> the complex of ITGB6 + ITGAV
- COL1A2 group -> the complex of ITGB8 + ITGAV
- FN1 -> the complex of ITGB8 + ITGAV
- LAMB1 group -> the complex of ITGB8 + ITGAV
- LAMB1 group -> DAG1
- THBS1 group -> CD47
- LAMB1 group -> ITGB1
- FN1 -> ITGA4
- LAMB1 group -> the complex of ITGB4 + ITGA6
- HMMR is linked to Hyaluronic acid via Hyaluronic acid

Genes:
- VWF (104253915): von Willebrand factor [K03900]
- THBS4 (104253321): LOW QUALITY PROTEIN: thrombospondin-4-like [K04659]
- THBS2 (104255486): thrombospondin-2 [K04659]
- COMP (104256751): cartilage oligomeric matrix protein [K04659]
- LAMB1 (104260612): laminin, beta 1 [K05636]
- LAMA1 (104258521): laminin, alpha 1/2 [K05637]
- FN1 (104260347): LOW QUALITY PROTEIN: fibronectin [K05717]
- ITGB1 (104258674): integrin beta-1 [K05719]
- COL1A2 (104250789): collagen type I alpha [K06236]
- COL4A6 (104253324): collagen alpha-4(IV) chain [K06237]
- COL4A2 (104253973): LOW QUALITY PROTEIN: collagen alpha-2(IV) chain-like [K06237]
- COL4A5 (104260228): LOW QUALITY PROTEIN: collagen alpha-5(IV) chain-like [K06237]
- COL4A3 (104263373): collagen alpha-3(IV) chain-like [K06237]
- COL6A1 (104257093): LOW QUALITY PROTEIN: collagen alpha-1(VI) chain [K06238]
- COL6A2 (104260810): collagen alpha-2(VI) chain [K06238]
- COL6A3 (104262068): collagen alpha-3(VI) chain [K06238]
- LAMA5 (104258469): laminin, alpha 3/5 [K06240]
- LAMA4 (104259316): laminin, alpha 4 [K06241]
- LAMB3 (104260718): laminin, beta 3 [K06244]
- LAMB4 (104254660): laminin, beta 4 [K06245]
- CHAD (104260812): chondroadherin [K06248]
- RELN (104255922): reelin [K06249; EC 3.4.21.-]
- SPP1 (104251690): secreted phosphoprotein 1 [K06250]
- TNC (104256625): LOW QUALITY PROTEIN: tenascin-like [K06252]
- SDC1 (104252783): syndecan 1 [K06257]
- SV2C (104250280): MFS transporter, VNT family, synaptic vesicle glycoprotein 2 [K06258]
- SV2B (104254697): MFS transporter, VNT family, synaptic vesicle glycoprotein 2 [K06258]
- 104259211: platelet glycoprotein 4-like [K06259]
- CD36 (104261285): platelet glycoprotein 4 [K06259]
- GP5 (104264226): platelet glycoprotein V [K06260]
- GP1BA (104262768): platelet glycoprotein Ib alpha chain [K06261]
- GP1BB (104256669): platelet glycoprotein Ib beta chain [K06262]
- GP9 (104253183): platelet glycoprotein IX [K06263]
- DAG1 (104260562): dystroglycan 1 [K06265]
- CD47 (104254145): CD47 antigen (Rh-related antigen, integrin-associated signal transducer) [K06266]
- HMMR (104252202): hyaluronan-mediated motility receptor [K06267]
- ITGA1 (104250899): integrin alpha-1-like [K06480]
- ITGA2 (104262900): integrin alpha-2 [K06481]
- ITGA4 (104250744): LOW QUALITY PROTEIN: integrin alpha-4-like [K06483]
- ITGA6 (104251448): integrin alpha-6 [K06485]
- ITGAV (104258876): integrin alpha-V [K06487]
- ITGB3 (104258643): LOW QUALITY PROTEIN: integrin beta-3 [K06493]
- ITGB4 (104258313): LOW QUALITY PROTEIN: integrin beta-4-like [K06525]
- ITGA8 (104258557): integrin alpha 8 [K06584]
- ITGB5 (104262518): integrin beta 5 [K06588]
- ITGB6 (104262337): integrin beta-6 [K06589]
- ITGB8 (104251673): integrin beta-8 [K06591]
- NPNT (104260956): nephronectin [K06824]
- COL9A1 (104257714): collagen type IX alpha [K08131]
- COL9A3 (104260381): collagen type IX alpha [K08131]
- SDC4 (104262128): syndecan 4 [K16338]
- THBS1 (104258978): thrombospondin 1 [K16857]
- FRAS1 (104257781): extracelluar matrix protein FRAS1 [K23379]
- FREM1 (104264325): FRAS1-related extracelluar matrix protein 1/2 [K23380]

This pathway is ECM-receptor interaction - Gavia stellata (red-throated loon).
KEGG pathway gste04512
Class: Environmental Information Processing > Signaling molecules and interaction
